EMBL GEMs Clostridium intestinale URNW: genome-scale metabolic model of Clostridium intestinale URNW
Built automatically with CarveMe from the RefSeq genome (Machado et al. 2018, PMID 30192979).

The model has 1404 reactions, 1039 metabolites and 775 genes. Metabolites by compartment: cytosol 744, extracellular space 150, periplasm 145.
The model file names no subsystems; reactions are grouped by the subsystem or pathway that their identifiers have in BiGG, VMH, KEGG or MetaCyc, so a group may be only a fragment of its pathway.

Subsystems (reactions, genes):
- Exchange and demand reactions: 152, 0
- Cell Envelope Biosynthesis: 99, 39
- Cofactor and Prosthetic Group Biosynthesis: 92, 81
- Glycerophospholipid metabolism: 91, 11
- Transport, Inner Membrane: 86, 53
- Alternate Carbon Metabolism: 82, 76
- Nucleotide Salvage Pathway: 81, 54
- Transport: 73, 106
- Transport, Outer Membrane Porin: 63, 2
- Membrane Lipid Metabolism: 47, 19
- Transport, extracellular: 31, 14
- Inorganic Ion Transport and Metabolism: 30, 17
- Arginine and proline metabolism: 25, 26
- Purine and Pyrimidine Biosynthesis: 23, 24
- Methionine Metabolism: 20, 20
- Reactions with no subsystem: 20, 16
- Tyrosine, Tryptophan, and Phenylalanine Metabolism: 20, 23
- Murein Recycling: 19, 7
- Glycolysis / Gluconeogenesis: 19, 34
- Transport, Outer Membrane: 15, 2
- Valine, leucine, and isoleucine metabolism: 15, 17
- Threonine and Lysine Metabolism: 14, 23
- Amino acids and related molecules: 13, 7
- Pentose phosphate pathway: 12, 21
- Cysteine Metabolism: 11, 19
- Carbohydrates and related molecules: 11, 7
- Folate Metabolism: 11, 8
- Histidine metabolism: 10, 9
- Pyruvate metabolism: 9, 13
- Citric Acid Cycle: 9, 6
- Glycine and Serine Metabolism: 8, 14
- Nitrogen metabolism: 7, 5
- Amino Acid Metabolism: 6, 4
- Galactose metabolism: 6, 5
- Lysine metabolism: 6, 5
- Oxidative Phosphorylation: 6, 6
- Sterol Biosynthesis: 6, 3
- Energy Metabolism: 6, 8
- 4 hydroxyphenylacetate catabolism: 5, 1
- Alanine and Aspartate Metabolism: 5, 9
- Methylglyoxal Metabolism: 5, 10
- Aromatic Compound degradation: 5, 2
- Murein Biosynthesis: 5, 3
- PHAs Metabolism: 4, 1
- Lipids: 4, 1
- Nucleotide Metabolism: 4, 5
- Starch and sucrose metabolism: 4, 3
- Butanoate metabolism: 4, 4
- Fatty acid synthesis: 4, 2
- Pyrimidine metabolism: 4, 4
- Fatty Acid Metabolism: 4, 0
- Anaplerotic Reactions: 4, 3
- Lipopolysaccharide Biosynthesis / Recycling: 4, 0
- Glycolysis: 3, 2
- Vitamins and Cofactor Biosynthesis: 3, 3
- TCA cycle: 3, 2
- Membrane bioenergetics: 3, 2
- Pyrimidine catabolism: 3, 3
- Glutamate metabolism: 3, 5
- Glyoxylate Metabolism: 3, 2
- Central Metabolism: 3, 5
- NAD Metabolism: 3, 4
- Aromatic Acid Breakdown: 2, 1
- Fatty Acid Degradation: 2, 1
- Nucleotides and nucleic acids: 2, 1
- Glycerolipid metabolism: 2, 3
- 1 2 Propanediol Catabolism: 2, 3
- Glycine, serine and threonine metabolism: 2, 2
- cyanophycin metabolism: 2, 2
- Purine metabolism: 2, 2
- Riboflavin metabolism: 2, 1
- Fructose and mannose metabolism: 2, 4
- Biomass and maintenance functions: 2, 3
- Glycine, serine, alanine, and threonine metabolism: 2, 1
- Benzoate degradation: 1, 1
- Tyrosine metabolism: 1, 0
- Vitamins & Cofactor Biosynthesis: 1, 1
- Pyruvate Met: 1, 1
- IMP Biosynthesis: 1, 2
- Urea cycle/amino group metabolism: 1, 1
- Alternate Carbon and Nitrogen source, Amines and Polyamines Metabolism: 1, 1
- Other function: 1, 1
- Folate biosynthesis: 1, 1
- Phenylacetyl-CoA pathway: 1, 0
- Aromatic Compounds Degradation, B Ketoadipate pathway: 1, 0
- Phosphate and sulfur: 1, 0
- Glyoxylate and dicarboxylate metabolism: 1, 1
- Glutathione metabolism: 1, 2
- Nitrite metabolism: 1, 2
- Fatty acid elongation: 1, 2
- Photosynthesis: 1, 1
- Nicotinate and nicotinamide metabolism: 1, 1
- Other: 1, 0
- Nitrate Reduction Pathway: 1, 3
- Phenylalanine metabolism: 1, 0
- Respiration: 1, 1
- Raffinose Metabolism: 1, 2
- Alternate Carbon source: 1, 1
- Nucleotides: 1, 2
- Secondary transporters: 1, 0
- Glycogen and sucrose metabolism: 1, 1
- Alanine, aspartate and glutamate metabolism: 1, 0
- Sulfur Cysteine and methionine metabolism: 1, 0
- Cofactor and Prosthetic Group Metabolism: 1, 2
- ATP-driven transport: 1, 5
- Thiamine metabolism: 1, 1
- Tryptophan metabolism: 1, 2
- Aminosugar metabolism: 1, 1

Biomass reaction Biomass reaction: 0.000215957 10-Formyltetrahydrofolate + 0.497466 L-Alanine + 0.000215957 S-Adenosyl-L-methionine + 0.286451 L-Arginine + 0.233442 L-Asparagine + 0.233442 L-Aspartate + 52.4155 ATP + 0.00504062 Calcium + 0.00504062 Chloride + 0.000557809 Coenzyme A + 9.68419e-05 Co2+ + 0.129292 CTP + 0.000686609 Cu2+ + 0.0886878 L-Cysteine + 0.0253397 DATP + 0.0261638 DCTP + 0.0261638 DGTP + 0.0253397 DTTP + 0.000215957 Flavin adenine dinucleotide oxidized + 0.00650293 Fe2+ + 0.00756142 Fe3+ + 0.254849 L-Glutamine + 0.254849 L-Glutamate + 0.59329 Glycine + 0.208303 GTP + 47.0666 H2O + 0.0917461 L-Histidine + 0.281354 L-Isoleucine + 0.189029 Potassium + 0.436303 L-Leucine + 0.332324 L-Lysine + 0.148832 L-Methionine + 0.00840103 Magnesium + 0.000215957 5,10-Methylenetetrahydrofolate + 0.000669178 Mn2+ + 9.68419e-05 Menaquinol 8 + 0.00177318 Nicotinamide adenine dinucleotide + 0.000432883 Nicotinamide adenine dinucleotide phosphate + 0.179414 L-Phenylalanine + 0.214074 L-Proline + 0.000215957 Pyridoxal 5'-phosphate + 0.000215957 Riboflavin + 0.208977 L-Serine + 0.004201 Sulfate + 0.000215957 5,6,7,8-Tetrahydrofolate + 0.000215957 Thiamine diphosphate + 0.245675 L-Threonine + 0.0550478 L-Tryptophan + 0.133541 L-Tyrosine + 0.0968419 Undecaprenyl-diphospho-N-acetylmuramoyl-(N-acetylglucosamine)-L-ala-D-glu-meso-2,6-diaminopimeloyl-D-ala-D-ala + 0.139553 UTP + 0.409798 L-Valine + 0.000330231 Zinc => 52.2462 ADP + 52.2462 H+ + 52.242 Phosphate + 0.749462 Diphosphate